Gut microbiome atlas model msp_0966: Fatty acid biosynthesis
Organism: unclassified Clostridiales 4 (metagenomic species pangenome msp_0966)
30 reactions.
The model file names no subsystems; reactions are grouped by the subsystem or pathway that their identifiers have in BiGG, VMH, KEGG or MetaCyc, so a group may be only a fragment of its pathway.

1. Acetyl-CoA:carbon-dioxide ligase (ADP-forming) (rxn00533), EC 6.4.1.2
   ATP + Acetyl-CoA + H2CO3 ⇌ ADP + Phosphate + H+ + Malonyl-CoA  (cytosol)

2. Palmitate:CoA ligase (AMP-forming) (rxn00947), EC 6.2.1.3
   ATP + CoA + H+ + Palmitate → PPi + AMP + Palmitoyl-CoA  (cytosol)

3. Butyryl-[acyl-carrier protein]:malonyl-CoA (rxn05322), EC 1.3.1.9, 2.3.1.86
   NADH + H+ + But-2-enoyl-[acyl-carrier protein] → NAD + Butyryl-ACP  (cytosol)

4. Tetradecanoyl-[acyl-carrier protein]:malonyl-CoA (rxn05323), EC 1.3.1.9, 2.3.1.86
   NADH + H+ + (2E)-Tetradecenoyl-[acp] → NAD + Myristoyl-ACP  (cytosol)

5. Dodecanoyl-[acyl-carrier protein]:malonyl-CoA (rxn05324), EC 1.3.1.9, 2.3.1.86
   NADH + H+ + (2E)-Dodecenoyl-[acp] → NAD + Dodecanoyl-ACP  (cytosol)

6. Dodecanoyl-[acyl-carrier-protein] hydrolase (rxn06556), EC 3.1.2.21, 3.1.2.14
   H2O + Dodecanoyl-ACP → H+ + ddca + ACP  (cytosol)

7. Octanoyl-[acyl-carrier protein]:malonyl-CoA (rxn05325), EC 1.3.1.9, 2.3.1.86
   NADH + H+ + (2E)-Octenoyl-[acp] → NAD + Octanoyl-ACP  (cytosol)

8. fatty-acyl-ACP hydrolase (rxn08438), EC 3.1.2.14, 3.1.2.-
   H2O + Octanoyl-ACP → H+ + octanoate + ACP  (cytosol)

9. Hexanoyl-[acyl-carrier protein]:malonyl-CoA (rxn05326), EC 1.3.1.9, 2.3.1.86
   NADH + H+ + (2E)-Hexenoyl-[acp] → NAD + Hexanoyl-ACP  (cytosol)

10. Decanoyl-[acyl-carrier protein]:malonyl-CoA (rxn05327), EC 1.3.1.9, 2.3.1.86
   NADH + H+ + (2E)-Decenoyl-[acp] → NAD + Decanoyl-ACP  (cytosol)

11. fatty-acyl-ACP hydrolase (rxn08433), EC 3.1.2.14, 3.1.2.-
   H2O + Decanoyl-ACP → H+ + Decanoate + ACP  (cytosol)

12. Hexadecanoyl-[acyl-carrier protein]:malonyl-CoA (rxn05328), EC 1.3.1.9, 2.3.1.86
   NADH + H+ + (2E)-Hexadecenoyl-[acp] → NAD + hexadecanoyl-acp  (cytosol)

13. (3R)-3-Hydroxypalmitoyl-[acyl-carrier-protein]:NADP+ oxidoreductase (rxn05336), EC 1.1.1.100, 2.3.1.85, 2.3.1.86
   NADPH + H+ + 3-oxohexadecanoyl-acp → NADP + R-3-hydroxypalmitoyl-acyl-carrierprotein-  (cytosol)

14. (3R)-3-Hydroxyhexanoyl-[acyl-carrier-protein]:NADP+ oxidoreductase (rxn05337), EC 1.1.1.100, 2.3.1.85, 2.3.1.86
   NADPH + H+ + 3-Oxohexanoyl-[acp] → NADP + D-3-Hydroxyhexanoyl-[acp]  (cytosol)

15. (3R)-3-Hydroxydecanoyl-[acyl-carrier-protein]:NADP+ oxidoreductase (rxn05338), EC 1.1.1.100, 2.3.1.85, 2.3.1.86
   NADPH + H+ + 3-oxodecanoyl-acp → NADP + (R)-3-Hydroxydecanoyl-[acyl-carrier protein]  (cytosol)

16. (3R)-3-Hydroxybutanoyl-[acyl-carrier protein]:NADP+ oxidoreductase (rxn05339), EC 1.1.1.100, 2.3.1.85, 2.3.1.86
   NADP + (R)-3-Hydroxybutanoyl-[acyl-carrier protein] ⇌ NADPH + H+ + Acetoacetyl-ACP  (cytosol)

17. (3R)-3-Hydroxydodecanoyl-[acyl-carrier-protein]:NADP+ oxidoreductase (rxn05340), EC 1.1.1.100, 2.3.1.85, 2.3.1.86
   NADPH + H+ + 3-oxododecanoyl-acp → NADP + D-3-Hydroxydodecanoyl-[acp]  (cytosol)

18. (3R)-3-Hydroxyoctanoyl-[acyl-carrier-protein]:NADP+ oxidoreductase (rxn05341), EC 1.1.1.100, 2.3.1.85, 2.3.1.86
   NADPH + H+ + 3-oxooctanoyl-acp → NADP + (R)-3-Hydroxyoctanoyl-[acyl-carrier protein]  (cytosol)

19. (3R)-3-Hydroxytetradecanoyl-[acyl-carrier-protein]:NADP+ (rxn05342), EC 1.1.1.100, 2.3.1.85, 2.3.1.86
   NADPH + H+ + 3-oxotetradecanoyl-acp → NADP + HMA  (cytosol)

20. Tetradecanoyl-[acyl-carrier protein]:malonyl-CoA (rxn05351), EC 1.3.1.10, 2.3.1.85
   NADPH + H+ + (2E)-Tetradecenoyl-[acp] → NADP + Myristoyl-ACP  (cytosol)

21. Octanoyl-[acyl-carrier protein]:malonyl-CoA (rxn05352), EC 1.3.1.10, 2.3.1.85
   NADPH + H+ + (2E)-Octenoyl-[acp] → NADP + Octanoyl-ACP  (cytosol)

22. Butyryl-[acyl-carrier protein]:malonyl-CoA (rxn05353), EC 1.3.1.10
   NADPH + H+ + But-2-enoyl-[acyl-carrier protein] → NADP + Butyryl-ACP  (cytosol)

23. Hexadecanoyl-[acyl-carrier protein:malonyl-CoA (rxn05354), EC 1.3.1.10, 2.3.1.85
   NADPH + H+ + (2E)-Hexadecenoyl-[acp] → NADP + hexadecanoyl-acp  (cytosol)

24. Dodecanoyl-[acyl-carrier protein]: malonyl-CoA (rxn05355), EC 1.3.1.10, 2.3.1.85
   NADPH + H+ + (2E)-Dodecenoyl-[acp] → NADP + Dodecanoyl-ACP  (cytosol)

25. Decanoyl-[acyl-carrier protein]:malonyl-CoA (rxn05356), EC 1.3.1.10, 2.3.1.85
   NADPH + H+ + (2E)-Decenoyl-[acp] → NADP + Decanoyl-ACP  (cytosol)

26. Hexanoyl-[acyl-carrier protein]:oxoacyl- and enoyl-reducing and (rxn05357), EC 1.3.1.10, 2.3.1.85
   NADPH + H+ + (2E)-Hexenoyl-[acp] → NADP + Hexanoyl-ACP  (cytosol)

27. Oleoyl-[acyl-carrier-protein] hydrolase (rxn06251), EC 3.1.2.14
   H2O + Octadecenoyl-ACP → H+ + Oleate + ACP  (cytosol)

28. 3oxoacyl-acp reductase (c18:0) (rxn07577), EC 1.1.1.100
   NADPH + H+ + 3-Oxostearoyl-[acp] → NADP + 3-Hydroxystearoyl-[acp]  (cytosol)

29. rxn07579, EC 1.3.1.-
   NADH + H+ + (2E)-Octadecenoyl-[acp] → NAD + Stearoyl-[acyl-carrier protein]  (cytosol)

30. fatty-acyl-ACP hydrolase (rxn09456), EC 3.1.2.14
   H2O + Octadecanoyl-ACP → H+ + ocdca + ACP  (cytosol)